Organism: Solanum lycopersicum
Source: MapMan bin assignment (PLAZA 5.0)

Genes assigned to this bin (1):
- LOC101262742 (uncharacterized LOC101262742)

MapMan bin: DNA damage response > DNA damage sensing and signalling > DNA damage checkpoint activation > 9-1-1 DNA damage sensor complex > component RAD1-LIKE
Identifier: 14.1.3.2.2
Parent bin: DNA damage response > DNA damage sensing and signalling > DNA damage checkpoint activation > 9-1-1 DNA damage sensor complex
